L-leucine biosynthesis in Marinobacter mobilis

Class: Amino-acid biosynthesis. Proteins placed by automatic annotation (unreviewed entries).

Sub-pathway: L-leucine from 3-methyl-2-oxobutanoate
Step 1 of 4: 2-isopropylmalate synthase (EC 2.3.3.13). Genes: leuA (SAMN04487960_103181, A0A1H2UQI9), leuA (SAMN04487960_1113, A0A1H3CT70)
  3-methyl-2-oxobutanoate + acetyl-CoA + H2O = (2S)-2-isopropylmalate + CoA + H(+) [RHEA:21524]
Step 2 of 4: 3-isopropylmalate dehydratase (EC 4.2.1.33). Genes: leuC (SAMN04487960_103311, A0A1H2V2S0), leuD (SAMN04487960_103312, A0A1H2V3V4)
  (2R,3S)-3-isopropylmalate = (2S)-2-isopropylmalate [RHEA:32287]
Step 3 of 4: 3-isopropylmalate dehydrogenase (EC 1.1.1.85). Genes: leuB (SAMN04487960_103313, A0A1H2V3W3)
  (2R,3S)-3-isopropylmalate + NAD(+) = 4-methyl-2-oxopentanoate + CO2 + NADH [RHEA:32271]
Step 4 of 4: branched-chain-amino-acid transaminase (EC 2.6.1.42). Genes: ilvE (SAMN04487960_108129, A0A1H3AWZ0)
  L-isoleucine + 2-oxoglutarate = (S)-3-methyl-2-oxopentanoate + L-glutamate [RHEA:24801]
  L-valine + 2-oxoglutarate = 3-methyl-2-oxobutanoate + L-glutamate [RHEA:24813]
  L-leucine + 2-oxoglutarate = 4-methyl-2-oxopentanoate + L-glutamate [RHEA:18321]
